A KEGG organism pathway
Organism: Pseudocolwellia antarctica HL-MZ7 (Prokaryotes > Bacteria > other Gammaproteobacteria > Alteromonadales)
The steps and any description are KEGG's general ones. This genome's genes are matched to them by orthology.
Only part of this genome's gene assignments is listed here.

Reactions:
- D-erythro-1-(Imidazol-4-yl)glycerol 3-phosphate => 3-(Imidazol-4-yl)-2-oxopropyl phosphate. D-erythro-1-(Imidazol-4-yl)glycerol 3-phosphate <=> 3-(Imidazol-4-yl)-2-oxopropyl phosphate + H2O (R03457, EC 4.2.1.19). Catalysed by imidazoleglycerol-phosphate dehydratase / histidinol-phosphatase: hisB (ACPUVN_12120).
- 3-(Imidazol-4-yl)-2-oxopropyl phosphate <=> L-Histidinol phosphate. L-Histidinol phosphate + 2-Oxoglutarate <=> 3-(Imidazol-4-yl)-2-oxopropyl phosphate + L-Glutamate (R03243, EC 2.6.1.9). Catalysed by histidinol-phosphate aminotransferase: hisC (ACPUVN_12115).
- L-Histidinol phosphate => L-Histidinol. L-Histidinol phosphate + H2O <=> L-Histidinol + Orthophosphate (R03013, EC 3.1.3.15). Catalysed by imidazoleglycerol-phosphate dehydratase / histidinol-phosphatase: hisB.
- Urocanate => 4-Imidazolone-5-propanoate. 4-Imidazolone-5-propanoate <=> Urocanate + H2O (R02914, EC 4.2.1.49). Catalysed by urocanate hydratase: hutU (ACPUVN_18675).
- L-Glutamate + L-Cysteine => gamma-L-Glutamyl-L-cysteine. ATP + L-Glutamate + L-Cysteine <=> ADP + Orthophosphate + gamma-L-Glutamyl-L-cysteine (R00894, EC 6.3.2.2). Catalysed by glutamate---cysteine ligase: gshA (ACPUVN_12935).

Name of this pathway: Histidine metabolism - Pseudocolwellia antarctica HL-MZ7
KEGG pathway panv00340
Class: Metabolism > Amino acid metabolism
